# Arginine and proline metabolism - Alicyclobacillus mengziensis
KEGG pathway afx00330
Organism: Alicyclobacillus mengziensis (Prokaryotes > Bacteria > Bacilli > Alicyclobacillus)
Derived from the reference map by orthology, which does not show that the pathway is active here.
Class: Metabolism > Amino acid metabolism

## Polyamine biosynthesis, arginine => agmatine => putrescine => spermidine (module M00133, complete in this genome)
Step 1: L-Arginine => Agmatine. L-Arginine <=> Agmatine + CO2 (R00566, EC 4.1.1.19). Catalysed by arginine decarboxylase: JZ786_09655.
Step 2: Agmatine => Putrescine. Agmatine + H2O <=> Putrescine + Urea (R01157, EC 3.5.3.11). Catalysed by agmatinase: speB (JZ786_00860).
Step 3: New starting compound: S-Adenosyl-L-methionine => S-Adenosylmethioninamine. S-Adenosyl-L-methionine + H+ <=> S-Adenosylmethioninamine + CO2 (R00178, EC 4.1.1.50). Catalysed by S-adenosylmethionine decarboxylase: JZ786_17995.
Step 4: S-Adenosylmethioninamine + Putrescine => Spermidine. S-Adenosylmethioninamine + Putrescine <=> 5'-Methylthioadenosine + Spermidine (R01920, EC 2.5.1.16). Catalysed by spermidine synthase: speE (JZ786_00865).

## Proline metabolism (module M00972, complete in this genome)
Step 1: L-Ornithine <=> L-Glutamate 5-semialdehyde. L-Ornithine + 2-Oxoglutarate <=> L-Glutamate 5-semialdehyde + L-Glutamate (R00667, EC 2.6.1.13). Catalysed by ornithine--oxo-acid transaminase: JZ786_21605.
Step 2: L-Glutamate 5-semialdehyde <=> (S)-1-Pyrroline-5-carboxylate. L-Glutamate 5-semialdehyde <=> (S)-1-Pyrroline-5-carboxylate + H2O (R03314). Non-enzymatic.
Step 3: (S)-1-Pyrroline-5-carboxylate <=> L-Proline. L-Proline + NAD+ <=> (S)-1-Pyrroline-5-carboxylate + NADH + H+ (R01248, EC 1.5.1.2). Catalysed by pyrroline-5-carboxylate reductase: proC (JZ786_03685). Alternatively: L-Proline + NADP+ <=> (S)-1-Pyrroline-5-carboxylate + NADPH + H+ (R01251, EC 1.5.1.2). Catalysed by pyrroline-5-carboxylate reductase: proC.
Step 4: L-Proline => (S)-1-Pyrroline-5-carboxylate. L-Proline + Quinone <=> (S)-1-Pyrroline-5-carboxylate + Hydroquinone (R01253, EC 1.5.5.2). Catalysed by proline dehydrogenase: JZ786_09350, JZ786_24205.

## Proline biosynthesis, glutamate => proline (module M00015, complete in this genome)
Step 1: L-Glutamate => L-Glutamyl 5-phosphate. ATP + L-Glutamate <=> ADP + L-Glutamyl 5-phosphate (R00239, EC 2.7.2.11). Catalysed by glutamate 5-kinase: proB (JZ786_22545).
Step 2: L-Glutamyl 5-phosphate => L-Glutamate 5-semialdehyde. L-Glutamate 5-semialdehyde + Orthophosphate + NADP+ <=> L-Glutamyl 5-phosphate + NADPH + H+ (R03313, EC 1.2.1.41). Catalysed by glutamate-5-semialdehyde dehydrogenase: JZ786_22540.
Step 3: L-Glutamate 5-semialdehyde <=> (S)-1-Pyrroline-5-carboxylate. L-Glutamate 5-semialdehyde <=> (S)-1-Pyrroline-5-carboxylate + H2O (R03314). Non-enzymatic.
Step 4: (S)-1-Pyrroline-5-carboxylate <=> L-Proline. Reaction R01251 (proC), as in step 3 of module M00972.

## Further reactions
N4-Acetylaminobutanal => 4-Acetamidobutanoate. N4-Acetylaminobutanal + NAD+ + H2O <=> 4-Acetamidobutanoate + NADH + H+ (R05050, EC 1.2.1.3). Catalysed by aldehyde dehydrogenase (NAD+): JZ786_10680, JZ786_13230.
L-Glutamate 5-semialdehyde => L-Glutamate. L-Glutamate 5-semialdehyde + NADP+ + H2O <=> L-Glutamate + NADPH + H+ (R13148, EC 1.2.1.88). Catalysed by 1-pyrroline-5-carboxylate dehydrogenase: pruA (JZ786_18170), pruA (JZ786_24200).
L-Arginine => L-Ornithine. L-Arginine + H2O <=> L-Ornithine + Urea (R00551, EC 3.5.3.1). Catalysed by arginase: rocF (JZ786_03080).
4-Guanidinobutanamide => 4-Guanidinobutanoate. 4-Guanidinobutanamide + H2O <=> 4-Guanidinobutanoate + Ammonia (R03180, EC 3.5.1.4). Catalysed by amidase: JZ786_02125, JZ786_08205, JZ786_18150.
4-Aminobutyraldehyde => 4-Aminobutanoate. 4-Aminobutyraldehyde + NADP+ + H2O <=> 4-Aminobutanoate + NADPH + H+ (R01986, EC 1.2.1.3). Catalysed by aldehyde dehydrogenase (NAD+): JZ786_10680, JZ786_13230.
4-Aminobutyraldehyde => 4-Aminobutanoate. 4-Aminobutyraldehyde + NAD+ + H2O <=> 4-Aminobutanoate + NADH + H+ (R02549, EC 1.2.1.3). Catalysed by aldehyde dehydrogenase (NAD+): JZ786_10680, JZ786_13230.
Creatinine <=> Creatine. Creatinine + H2O <=> Creatine (R01884, EC 3.5.2.10). Catalysed by creatinine amidohydrolase: JZ786_08675, JZ786_10525, JZ786_10860.
N-Methylhydantoin <=> N-Carbamoylsarcosine. ATP + N-Methylhydantoin + 2 H2O <=> ADP + Orthophosphate + N-Carbamoylsarcosine (R03187, EC 3.5.2.14). Catalysed by N-methylhydantoinase A: JZ786_23560.
L-Glutamate 5-semialdehyde => L-Glutamate. L-Glutamate 5-semialdehyde + NAD+ + H2O <=> L-Glutamate + NADH + H+ (R00245, EC 1.2.1.88). Catalysed by 1-pyrroline-5-carboxylate dehydrogenase: pruA.
(S)-1-Pyrroline-5-carboxylate => L-Glutamate. (S)-1-Pyrroline-5-carboxylate + NAD+ + 2 H2O <=> L-Glutamate + NADH + H+ (R00707, EC 1.2.1.88). Catalysed by 1-pyrroline-5-carboxylate dehydrogenase: pruA.
L-1-Pyrroline-3-hydroxy-5-carboxylate => Hydroxyproline. Hydroxyproline + NAD+ <=> L-1-Pyrroline-3-hydroxy-5-carboxylate + NADH + H+ (R03291, EC 1.5.1.2). Catalysed by pyrroline-5-carboxylate reductase: proC.
L-1-Pyrroline-3-hydroxy-5-carboxylate => Hydroxyproline. Hydroxyproline + NADP+ <=> L-1-Pyrroline-3-hydroxy-5-carboxylate + NADPH + H+ (R03293, EC 1.5.1.2). Catalysed by pyrroline-5-carboxylate reductase: proC.
L-4-Hydroxyglutamate semialdehyde => L-erythro-4-Hydroxyglutamate. L-erythro-4-Hydroxyglutamate + NADH + H+ <=> L-4-Hydroxyglutamate semialdehyde + NAD+ + H2O (R05051, EC 1.2.1.88). Catalysed by 1-pyrroline-5-carboxylate dehydrogenase: pruA.
L-erythro-4-Hydroxyglutamate => (4R)-4-Hydroxy-2-oxoglutarate. L-erythro-4-Hydroxyglutamate + 2-Oxoglutarate <=> (4R)-4-Hydroxy-2-oxoglutarate + L-Glutamate (R05052, EC 2.6.1.1). Catalysed by aspartate aminotransferase: JZ786_00875.
L-erythro-4-Hydroxyglutamate => (4R)-4-Hydroxy-2-oxoglutarate. D-Aspartate + (4R)-4-Hydroxy-2-oxoglutarate <=> Oxaloacetate + L-erythro-4-Hydroxyglutamate (R05053, EC 2.6.1.21). Catalysed by D-alanine transaminase: JZ786_09475.
L-1-Pyrroline-3-hydroxy-5-carboxylate => L-erythro-4-Hydroxyglutamate. L-1-Pyrroline-3-hydroxy-5-carboxylate + NAD+ + 2 H2O <=> L-erythro-4-Hydroxyglutamate + NADH + H+ (R04444, EC 1.2.1.88). Catalysed by 1-pyrroline-5-carboxylate dehydrogenase: pruA.
L-1-Pyrroline-3-hydroxy-5-carboxylate => L-erythro-4-Hydroxyglutamate. L-1-Pyrroline-3-hydroxy-5-carboxylate + NADP+ + 2 H2O <=> L-erythro-4-Hydroxyglutamate + NADPH + H+ (R04445, EC 1.2.1.88). Catalysed by 1-pyrroline-5-carboxylate dehydrogenase: pruA.
Peptide => L-Proline. Peptide + H2O <=> L-Proline + Peptide (R00135, EC 3.4.11.5). Catalysed by proline iminopeptidase: JZ786_08495, JZ786_10100, JZ786_18635.

## Compounds on the reference map, across all species
Peptide; S-Adenosyl-L-methionine; Pyruvate; L-Glutamate; Glyoxylate; L-Arginine; L-Ornithine; Urea; Putrescine; L-Proline; Agmatine; Sarcosine; p-Coumaroyl-CoA; Creatine; Spermidine; 4-Aminobutanoate; Feruloyl-CoA; 5-Aminopentanoate; N-Carbamoylputrescine; L-Aspartate 4-semialdehyde; Nitric oxide; 4-Aminobutyraldehyde; Guanidinoacetate; Spermine; D-Proline; Creatinine; Homocarnosine; 1,3-Diaminopropane; 4-Guanidinobutanoate; N-Carbamoylsarcosine; 5-Amino-2-oxopentanoic acid; S-Adenosylmethioninamine; Hydroxyproline; L-Glutamate 5-semialdehyde; N-Acetyl-L-glutamate 5-semialdehyde; Nopaline; Phosphocreatine; N-Methylhydantoin; 4-Guanidinobutanal; N-Acetylputrescine; 4-Acetamidobutanoate; 4-Guanidinobutanamide; Phosphoguanidinoacetate; L-Glutamyl 5-phosphate; N2-Succinyl-L-arginine; Norspermidine; N2-Succinyl-L-ornithine; 1-Pyrroline-2-carboxylate; 5-Guanidino-2-oxopentanoate; (S)-1-Pyrroline-5-carboxylate; Octopine; L-1-Pyrroline-3-hydroxy-5-carboxylate; trans-3-Hydroxy-L-proline; N-Succinyl-L-glutamate; N-Succinyl-L-glutamate 5-semialdehyde; N(omega)-Hydroxyarginine; N4-Acetylaminobutanal; L-4-Hydroxyglutamate semialdehyde; L-Arginine phosphate; (4R)-4-Hydroxy-2-oxoglutarate; L-erythro-4-Hydroxyglutamate; Feruloylputrescine; gamma-L-Glutamylputrescine; gamma-Glutamyl-gamma-aminobutyraldehyde; 4-(L-gamma-Glutamylamino)butanoate; Carboxyspermidine; Carboxynorspermidine; p-Coumaroylputrescine; cis-3-Hydroxy-L-proline; N1-(3-Aminopropyl)agmatine; N1-[(S)-3-amino-3-carboxypropyl]agmatine

## Modules complete in this genome
Polyamine biosynthesis, arginine => agmatine => putrescine => spermidine (M00133)
Proline biosynthesis, glutamate => proline (M00015)
Proline degradation, proline => glutamate (M00970)
Proline metabolism (M00972)

## Related pathways
Citrate cycle (TCA cycle); Arginine biosynthesis; Alanine, aspartate and glutamate metabolism; Glycine, serine and threonine metabolism; Cysteine and methionine metabolism; Lysine degradation; beta-Alanine metabolism; D-Amino acid metabolism; Glutathione metabolism; Glyoxylate and dicarboxylate metabolism; Butanoate metabolism; Pantothenate and CoA biosynthesis
